Exchange and demand reactions in Riemerella columbina DSM 16469
Subsystem of EMBL GEMs Riemerella columbina DSM 16469, a genome-scale metabolic model of Riemerella columbina DSM 16469. It holds 116 reactions.

Boundary reactions, extracellular space, both ways: H2O; H+; Bicarbonate; 2-Oxobutanoate; L-Leucine; 4-Aminobenzoate; 4-Hydroxybenzaldehyde; 4-Hydroxy-benzyl alcohol; 4-Hydroxybenzoate; L-Alanine; Chloride; 5-Methylthio-D-ribose; Acetaldehyde; Acetate; Phosphate; Adenosine; Inosine; Ammonium; L-Malate; L-Asparagine; D-Alanine; L-Glutamine; L-Arginine; N-Acetyl-D-glucosamine(anhydrous)N-Acetylmuramic acid; D Arabinose; Fe3+; L-Aspartate; Arsenite; Arsenate; Potassium; Methanol; Benzoate; Calcium; Citrate; Magnesium; Mn2+; Co2+; Zinc; Succinate; Formate; Oxalate; CO2; Cu2+; Cu+; O2; L-Glutamate; Cytidine; Deoxyadenosine; Deoxyinosine; Decanoate (n-C10:0); Deoxycytidine; Dodecanoate (n-C12:0); Deoxyguanosine; D-Lactate; Deoxyribose; Deoxyuridine; Phosphoethanolamine KDO(2)-lipid (A); Tetradecanoate (n-C14:0); Ethanolamine; Ethanol; H2; Fe2+; Fumarate; Sn-Glycero-3-phosphoethanolamine; Galactitol; Reduced glutathione; D-Glucuronate; Beta-1,3/1,4-glucan (Barley, n=6, Glc beta1->3,4 Glc); D-Glyceraldehyde; Glycolate; Glycerol; Guanosine; Oxidized glutathione; Hydrogen peroxide; Guanine; Carbonic acid; Hydrogen sulfide; Protoheme; L-Histidine; 4-Hydroxyphenylacetate; L-Isoleucine; KDO(2)-lipid IV(A); Lactose; L-alanine-L-glutamate; D-Mannose 1-phosphate; L-Methionine; Undecaprenyl diphosphate; Nitrous oxide; NMN; Nitrite; Nitrate; Nitric oxide; Uridine; Undecaprenyl diphosphate galactose-rhamnose-mannose-abequose-acetyl; Octanoate (n-C8:0); Propanal; Propionate (n-C3:0); L-Prolinylglycine; Pyruvate; Sulfate; L-Valine; Ribitol; Spermidine; Urea; D-Ribose; Sulfite; Sulfur; Thiamin; Thymidine; Thymine; Toluene; Thiosulfate; Undecaprenyl phosphate; Xanthosine.
Boundary reactions, cytosol, leaves the system: 5'-deoxyribose; Lipoate (protein bound).